Organism: Solanum lycopersicum
Source: MapMan bin assignment (PLAZA 5.0)

Genes assigned to this bin (2):
- Solyc02g065660.4
- Solyc05g010590.4

MapMan bin: Cytoskeleton organisation > nuclear dynamics > nuclear movement > myosin-SUN-WIP adaptor (WIT)
Identifier: 20.4.2.2
Parent bin: Cytoskeleton organisation > nuclear dynamics > nuclear movement
